Organism: Spheniscus mendiculus. Proteins placed by automatic annotation (unreviewed entries).

Member: tetrahydrofolate synthase (EC 6.3.2.17). Genes: FPGS (FQV24_0015456, A0A8J4ITK7)
  (6S)-5,6,7,8-tetrahydrofolyl-(gamma-L-Glu)(n) + L-glutamate + ATP = (6S)-5,6,7,8-tetrahydrofolyl-(gamma-L-Glu)(n+1) + ADP + phosphate + H(+) [RHEA:10580]

Pathway: tetrahydrofolylpolyglutamate biosynthesis (cofactor biosynthesis) in Spheniscus mendiculus.
